Valine, leucine, and isoleucine metabolism in Acetobacterium dehalogenans DSM 11527
Subsystem of EMBL GEMs Acetobacterium dehalogenans DSM 11527, a genome-scale metabolic model of Acetobacterium dehalogenans DSM 11527. It holds 15 reactions and 16 genes.
The model file names no subsystems; reactions are grouped by the subsystem or pathway that their identifiers have in BiGG, VMH, KEGG or MetaCyc, so a group may be only a fragment of its pathway.

reaction | equation | compartment | EC | gene rule | PMID
ACLS: Acetolactate synthase | H+ + 2 Pyruvate → (S)-2-Acetolactate + CO2 | cytosol | 2.2.1.6 | WP_026394417.1 or WP_026395736.1 or (WP_026394417.1 and WP_026395737.1) or (WP_026394706.1 and WP_026395736.1) or (WP_026395736.1 and WP_026395737.1) | -
KARA1: Ketol-acid reductoisomerase (2,3-dihydroxy-3-methylbutanoate) | (R)-2,3-Dihydroxy-3-methylbutanoate + Nicotinamide adenine dinucleotide phosphate ⇌ (S)-2-Acetolactate + H+ + Nicotinamide adenine dinucleotide phosphate - reduced | cytosol | 1.1.1.86 | WP_026394412.1 | -
DHAD1: Dihydroxy-acid dehydratase (2,3-dihydroxy-3-methylbutanoate) | (R)-2,3-Dihydroxy-3-methylbutanoate → 3-Methyl-2-oxobutanoate + H2O | cytosol | 4.2.1.9 | WP_026394416.1 | -
IPPS: 2-isopropylmalate synthase | 3-Methyl-2-oxobutanoate + Acetyl-CoA + H2O → 3-Carboxy-3-hydroxy-4-methylpentanoate + Coenzyme A + H+ | cytosol | 2.3.3.13 | WP_026394079.1 or WP_026394413.1 or WP_026394414.1 or WP_051355826.1 | -
IPPMIb: 2-isopropylmalate hydratase | 2-Isopropylmaleate + H2O ⇌ 3-Carboxy-3-hydroxy-4-methylpentanoate | cytosol | 4.2.1.33 | WP_026394244.1 and WP_026394245.1 | -
VALTA: Valine transaminase | 2-Oxoglutarate + L-Valine ⇌ 3-Methyl-2-oxobutanoate + L-Glutamate | cytosol | 2.6.1.6 | WP_026393239.1 or WP_026395191.1 | -
ILETA: Isoleucine transaminase | 2-Oxoglutarate + L-Isoleucine ⇌ (S)-3-Methyl-2-oxopentanoate + L-Glutamate | cytosol | 2.6.1.42 | WP_026393239.1 or WP_026395191.1 | -
LEUTA: Leucine transaminase | 2-Oxoglutarate + L-Leucine ⇌ 4-Methyl-2-oxopentanoate + L-Glutamate | cytosol | 2.6.1.67 | WP_026393239.1 or WP_026395191.1 | -
IPMD: 3-isopropylmalate dehydrogenase | 3-Carboxy-2-hydroxy-4-methylpentanoate + Nicotinamide adenine dinucleotide → 3-Carboxy-4-methyl-2-oxopentanoate + H+ + Nicotinamide adenine dinucleotide - reduced | cytosol | 1.1.1.85 | WP_026394415.1 | -
OMCDC: 2-Oxo-4-methyl-3-carboxypentanoate decarboxylation | 3-Carboxy-4-methyl-2-oxopentanoate + H+ → 4-Methyl-2-oxopentanoate + CO2 | cytosol | 1.1.1.85 | none (spontaneous) | -
IPPMIa: 3-isopropylmalate dehydratase | 3-Carboxy-2-hydroxy-4-methylpentanoate ⇌ 2-Isopropylmaleate + H2O | cytosol | 4.2.1.33 | WP_026394244.1 and WP_026394245.1 | -
THRD_L: L-threonine deaminase | L-Threonine → 2-Oxobutanoate + Ammonium | cytosol | 4.3.1.19 | WP_026393809.1 | -
ACHBS: 2-aceto-2-hydroxybutanoate synthase | 2-Oxobutanoate + H+ + Pyruvate → (S)-2-Aceto-2-hydroxybutanoate + CO2 | cytosol | 2.2.1.6 | (WP_026394417.1 and WP_026395737.1) or (WP_026394706.1 and WP_026395736.1) or (WP_026395736.1 and WP_026395737.1) | -
KARA2: Ketol-acid reductoisomerase (2-Acetolactate) | (S)-2-Aceto-2-hydroxybutanoate + H+ + Nicotinamide adenine dinucleotide phosphate - reduced ⇌ (R)-2,3-Dihydroxy-3-methylpentanoate + Nicotinamide adenine dinucleotide phosphate | cytosol | 1.1.1.86 | WP_026394412.1 | -
DHAD2: Dihydroxy-acid dehydratase (2,3-dihydroxy-3-methylpentanoate) | (R)-2,3-Dihydroxy-3-methylpentanoate → (S)-3-Methyl-2-oxopentanoate + H2O | cytosol | 4.2.1.9 | WP_026394416.1 | -